Organism: Spirodela polyrhiza
Source: MapMan bin assignment (PLAZA 5.0)

Component RFC1 (1):
Spipo13G0031300

Component RFC2 (1):
Spipo17G0016800

Component RFC3 (1):
Spipo9G0006100

Component RFC4 (1):
Spipo4G0100700

Component RFC5 (1):
Spipo24G0019300

MapMan bin: Cell cycle organisation > DNA replication > elongation > DNA-tracking platform > PCNA sliding clamp loader complex
Identifier: 13.2.3.4.2
Parent bin: Cell cycle organisation > DNA replication > elongation > DNA-tracking platform
Child terms with annotated genes: Cell cycle organisation > DNA replication > elongation > DNA-tracking platform > PCNA sliding clamp loader complex > component RFC1 (1); Cell cycle organisation > DNA replication > elongation > DNA-tracking platform > PCNA sliding clamp loader complex > component RFC2 (1); Cell cycle organisation > DNA replication > elongation > DNA-tracking platform > PCNA sliding clamp loader complex > component RFC3 (1); Cell cycle organisation > DNA replication > elongation > DNA-tracking platform > PCNA sliding clamp loader complex > component RFC4 (1); Cell cycle organisation > DNA replication > elongation > DNA-tracking platform > PCNA sliding clamp loader complex > component RFC5 (1)
